Murein Biosynthesis in Pedobacter glucosidilyticus DSM 23534
Subsystem of EMBL GEMs Pedobacter glucosidilyticus DSM 23534, a genome-scale metabolic model of Pedobacter glucosidilyticus DSM 23534. It holds 12 reactions and 9 genes.
The model file names no subsystems; reactions are grouped by the subsystem or pathway that their identifiers have in BiGG, VMH, KEGG or MetaCyc, so a group may be only a fragment of its pathway.

reaction | equation | compartment | EC | gene rule | PMID
ACNPLYS: N-Acetylneuraminate pyruvate-lyase | N-Acetyl-D-mannosamine + H2O + Phosphoenolpyruvate -> N-Acetylneuraminate + Phosphate | cytosol | 2.5.1.56 | WP_026905516.1 | -
MDDCP5pp: Murein D,D-carboxypeptidase (murein5p3p) (periplasm) | H2O + Two linked disacharide pentapeptide and tripeptide murein units (uncrosslinked, middle of chain) -> D-Alanine + Two linked disacharide tetrapeptide and tripeptide murein units (uncrosslinked, middle of chain) | periplasm | 3.4.16.4 | WP_026903516.1 or WP_081659168.1 | -
MPTG: Murein polymerizing transglycosylase | 2 Undecaprenyl-diphospho-N-acetylmuramoyl-(N-acetylglucosamine)-L-ala-D-glu-meso-2,6-diaminopimeloyl-D-ala-D-ala [cytosol] -> 2 H+ [cytosol] + 2 Undecaprenyl diphosphate [cytosol] + Two linked disacharide pentapeptide murein units (uncrosslinked, middle of chain) [periplasm] | several | - | WP_026902450.1 or WP_026903809.1 or WP_081659170.1 | -
MCTP1App: Murein crosslinking transpeptidase 1A:(A2pm->D-ala) (periplasm) | Two linked disacharide pentapeptide murein units (uncrosslinked, middle of chain) -> D-Alanine + Two disacharide linked murein units, pentapeptide crosslinked tetrapeptide (A2pm->D-ala) (middle of chain) | periplasm | - | WP_026902450.1 or WP_026904998.1 or WP_051291194.1 | -
MDDCP1pp: Murein D,D-carboxypeptidase (murein5px4p) (periplasm) | H2O + Two disacharide linked murein units, pentapeptide crosslinked tetrapeptide (A2pm->D-ala) (middle of chain) -> D-Alanine + Two disacharide linked murein units, tetrapeptide corsslinked tetrapeptide (A2pm->D-ala) (middle of chain) | periplasm | 3.4.16.4 | WP_026903516.1 or WP_081659168.1 | -
MCTP1Bpp: Murein crosslinking transpeptidase 1B:(A2pm->A2pm) (periplasm) | Two linked disacharide pentapeptide murein units (uncrosslinked, middle of chain) -> D-Alanyl-D-alanine + Two disacharide linked murein units, pentapeptide corsslinked tripeptide (A2pm->A2pm) (middle of chain) | periplasm | - | WP_026902450.1 or WP_026904998.1 or WP_051291194.1 | -
MLDCP3App: Murein L,D-carboxypeptidase (murein5px3p) (periplasm) | H2O + Two disacharide linked murein units, pentapeptide corsslinked tripeptide (A2pm->A2pm) (middle of chain) -> D-Alanyl-D-alanine + Two disacharide linked murein units, tripeptide crosslinked tripeptide (A2pm->A2pm) (middle of chain) | periplasm | 3.4.17.13 | - | -
MDDCP3pp: Murein D,D-carboxypeptidase (murein5p5p) (periplasm) | H2O + Two linked disacharide pentapeptide murein units (uncrosslinked, middle of chain) -> D-Alanine + Two linked disacharide pentapeptide and tetrapeptide murein units (uncrosslinked, middle of chain) | periplasm | 3.4.16.4 | WP_026903516.1 or WP_081659168.1 | -
MDDCP4pp: Murein D,D-carboxypeptidase (murein5p4p) (periplasm) | H2O + Two linked disacharide pentapeptide and tetrapeptide murein units (uncrosslinked, middle of chain) -> D-Alanine + Two linked disacharide tetrapeptide murein units (uncrosslinked, middle of chain) | periplasm | 3.4.16.4 | WP_026903516.1 or WP_081659168.1 | -
MPTG2: Murein polymerizing transglycosylase 2 (three linked units) | Undecaprenyl-diphospho-N-acetylmuramoyl-(N-acetylglucosamine)-L-ala-D-glu-meso-2,6-diaminopimeloyl-D-ala-D-ala [cytosol] + Two linked disacharide pentapeptide murein units (uncrosslinked, middle of chain) [periplasm] -> H+ [cytosol] + Undecaprenyl diphosphate [cytosol] + Three linked disacharide pentapeptide murein units (uncrosslinked, middle of chain) [periplasm] | several | - | WP_026902450.1 or WP_026904509.1 | -
MCTP2App: Murein crosslinking transpeptidase 1A:(A2pm->D-ala) (periplasm) | Three linked disacharide pentapeptide murein units (uncrosslinked, middle of chain) -> 2 D-Alanine + Three disacharide linked murein units (pentapeptide crosslinked tetrapeptide (A2pm->D-ala) tetrapeptide corsslinked tetrapeptide (A2pm->D-ala)) (middle of chain) | periplasm | - | WP_026902450.1 or WP_026904998.1 or WP_051291194.1 | -
MDDCP2pp: Murein D,D-carboxypeptidase (murein5px4px4p) (periplasm) | H2O + Three disacharide linked murein units (pentapeptide crosslinked tetrapeptide (A2pm->D-ala) tetrapeptide corsslinked tetrapeptide (A2pm->D-ala)) (middle of chain) -> D-Alanine + Three disacharide linked murein units (tetrapeptide crosslinked tetrapeptide (A2pm->D-ala) & tetrapeptide corsslinked tetrapeptide (A2pm->D-ala)) (middle of chain) | periplasm | 3.4.16.4 | WP_026903516.1 or WP_081659168.1 | -